PpGpp biosynthesis in Methylomicrobium album BG8

Class: Purine metabolism. Proteins placed by automatic annotation (unreviewed entries).

Sub-pathway: ppGpp from GDP
Step 1 of 1: guanosine-3',5'-bis(diphosphate) 3'-diphosphatase (EC 3.1.7.2). Genes: Metal_1703 (H8GMS1)
  guanosine 3',5'-bis(diphosphate) + H2O = GDP + diphosphate + H(+) [RHEA:14253]
